Biotin biosynthesis in Longitalea SCSIO 12813

Genome GCF_030845195.1 (Bacteroidota); 6 of 8 orthologous groups present.

- UbiE, Ubiquinone/menaquinone biosynthesis C-methylase UbiE/MenG (COG2226): RA156_RS05940 (WP_306643642.1, 255 aa), RA156_RS07345 (WP_306643920.1, 457 aa), RA156_RS09015 (WP_306639563.1, 246 aa), RA156_RS14815 (WP_306641204.1, 347 aa)
- BioF, 7-keto-8-aminopelargonate synthetase (COG0156; EC 2.3.1.47): RA156_RS03610 (WP_306642855.1, 414 aa), RA156_RS10895 (WP_306640089.1, 374 aa), RA156_RS13880 (WP_306640918.1, 398 aa)
- BioA, Adenosylmethionine-8-amino-7-oxononanoate aminotransferase (COG0161; EC 2.6.1.62): RA156_RS03125 (WP_306642695.1, 420 aa)
- BioD, Dethiobiotin synthetase (COG0132; EC 6.3.3.3): RA156_RS10900 (WP_306640090.1, 228 aa)
- BioB, Biotin synthase (COG0502; EC 2.8.1.6): RA156_RS11025 (WP_306640117.1, 357 aa)
- BirA2, Biotin-protein ligase (COG0340; EC 6.3.4.15): RA156_RS10545 (WP_306640001.1, 249 aa)
Not found in this genome: CypX (COG2124), BioW (COG1424)
